One subsystem of ecModel_batch_curated (Yeast-Species-GEMs, ec_Tetrapisispora_phaffii_GEM), a genome-scale metabolic model of Tetrapisispora phaffii: 211 reactions and 22 genes (part 2 of 2).

reaction | equation | compartment | EC | gene rule | PMID
PI 4-P phosphatase (1-18:1, 2-18:1), cell envelope | 1-phosphatidyl-1D-myo-inositol 4-phosphate (1-18:1, 2-18:1) + H2O -> 1-phosphatidyl-1D-myo-inositol (1-18:1, 2-18:1) + phosphate | cell envelope | 3.1.3.-, 3.1.3.36 | G8BPN7_TETPH or G8BV77_TETPH or G8BZV2_TETPH | -
PI 3,5-P2 phosphatase (1-16:0, 2-16:1), cytoplasm | H2O + 1-phosphatidyl-1D-myo-inositol 3,5-bisphosphate (1-16:0, 2-16:1) -> phosphate + 1-phosphatidyl-1D-myo-inositol 3-phosphate (1-16:0, 2-16:1) | cytoplasm | 3.1.3.-, 3.1.3.36 | G8BPN7_TETPH or G8BV77_TETPH or G8BZV2_TETPH | -
PI 3-P phosphatase (1-16:0, 2-16:1), cytoplasm | H2O + 1-phosphatidyl-1D-myo-inositol 3-phosphate (1-16:0, 2-16:1) -> phosphate + 1-phosphatidyl-1D-myo-inositol (1-16:0, 2-16:1) | cytoplasm | 3.1.3.-, 3.1.3.36, 3.1.3.64 | G8BPN7_TETPH or G8BV77_TETPH or G8BY17_TETPH or G8BZV2_TETPH | -
PI 3,5-P2 phosphatase (1-16:1, 2-16:1), cytoplasm | H2O + 1-phosphatidyl-1D-myo-inositol 3,5-bisphosphate (1-16:1, 2-16:1) -> phosphate + 1-phosphatidyl-1D-myo-inositol 3-phosphate (1-16:1, 2-16:1) | cytoplasm | 3.1.3.-, 3.1.3.36 | G8BPN7_TETPH or G8BV77_TETPH or G8BZV2_TETPH | -
PI 3-P phosphatase (1-16:1, 2-16:1), cytoplasm | H2O + 1-phosphatidyl-1D-myo-inositol 3-phosphate (1-16:1, 2-16:1) -> phosphate + 1-phosphatidyl-1D-myo-inositol (1-16:1, 2-16:1) | cytoplasm | 3.1.3.-, 3.1.3.36, 3.1.3.64 | G8BPN7_TETPH or G8BV77_TETPH or G8BY17_TETPH or G8BZV2_TETPH | -
PI 3,5-P2 phosphatase (1-18:0, 2-16:1), cytoplasm | H2O + 1-phosphatidyl-1D-myo-inositol 3,5-bisphosphate (1-18:0, 2-16:1) -> phosphate + 1-phosphatidyl-1D-myo-inositol 3-phosphate (1-18:0, 2-16:1) | cytoplasm | 3.1.3.-, 3.1.3.36 | G8BPN7_TETPH or G8BV77_TETPH or G8BZV2_TETPH | -
PI 3-P phosphatase (1-18:0, 2-16:1), cytoplasm | H2O + 1-phosphatidyl-1D-myo-inositol 3-phosphate (1-18:0, 2-16:1) -> phosphate + 1-phosphatidyl-1D-myo-inositol (1-18:0, 2-16:1) | cytoplasm | 3.1.3.-, 3.1.3.36, 3.1.3.64 | G8BPN7_TETPH or G8BV77_TETPH or G8BY17_TETPH or G8BZV2_TETPH | -
PI 3,5-P2 phosphatase (1-18:1, 2-16:1), cytoplasm | H2O + 1-phosphatidyl-1D-myo-inositol 3,5-bisphosphate (1-18:1, 2-16:1) -> phosphate + 1-phosphatidyl-1D-myo-inositol 3-phosphate (1-18:1, 2-16:1) | cytoplasm | 3.1.3.-, 3.1.3.36 | G8BPN7_TETPH or G8BV77_TETPH or G8BZV2_TETPH | -
PI 3-P phosphatase (1-18:1, 2-16:1), cytoplasm | H2O + 1-phosphatidyl-1D-myo-inositol 3-phosphate (1-18:1, 2-16:1) -> phosphate + 1-phosphatidyl-1D-myo-inositol (1-18:1, 2-16:1) | cytoplasm | 3.1.3.-, 3.1.3.36, 3.1.3.64 | G8BPN7_TETPH or G8BV77_TETPH or G8BY17_TETPH or G8BZV2_TETPH | -
PI 3,5-P2 phosphatase (1-16:0, 2-18:1), cytoplasm | H2O + 1-phosphatidyl-1D-myo-inositol 3,5-bisphosphate (1-16:0, 2-18:1) -> phosphate + 1-phosphatidyl-1D-myo-inositol 3-phosphate (1-16:0, 2-18:1) | cytoplasm | 3.1.3.-, 3.1.3.36 | G8BPN7_TETPH or G8BV77_TETPH or G8BZV2_TETPH | -
PI 3-P phosphatase (1-16:0, 2-18:1), cytoplasm | H2O + 1-phosphatidyl-1D-myo-inositol 3-phosphate (1-16:0, 2-18:1) -> phosphate + 1-phosphatidyl-1D-myo-inositol (1-16:0, 2-18:1) | cytoplasm | 3.1.3.-, 3.1.3.36, 3.1.3.64 | G8BPN7_TETPH or G8BV77_TETPH or G8BY17_TETPH or G8BZV2_TETPH | -
PI 3,5-P2 phosphatase (1-16:1, 2-18:1), cytoplasm | H2O + 1-phosphatidyl-1D-myo-inositol 3,5-bisphosphate (1-16:1, 2-18:1) -> phosphate + 1-phosphatidyl-1D-myo-inositol 3-phosphate (1-16:1, 2-18:1) | cytoplasm | 3.1.3.-, 3.1.3.36 | G8BPN7_TETPH or G8BV77_TETPH or G8BZV2_TETPH | -
PI 3-P phosphatase (1-16:1, 2-18:1), cytoplasm | H2O + 1-phosphatidyl-1D-myo-inositol 3-phosphate (1-16:1, 2-18:1) -> phosphate + 1-phosphatidyl-1D-myo-inositol (1-16:1, 2-18:1) | cytoplasm | 3.1.3.-, 3.1.3.36, 3.1.3.64 | G8BPN7_TETPH or G8BV77_TETPH or G8BY17_TETPH or G8BZV2_TETPH | -
PI 3,5-P2 phosphatase (1-18:0, 2-18:1), cytoplasm | H2O + 1-phosphatidyl-1D-myo-inositol 3,5-bisphosphate (1-18:0, 2-18:1) -> phosphate + 1-phosphatidyl-1D-myo-inositol 3-phosphate (1-18:0, 2-18:1) | cytoplasm | 3.1.3.-, 3.1.3.36 | G8BPN7_TETPH or G8BV77_TETPH or G8BZV2_TETPH | -
PI 3-P phosphatase (1-18:0, 2-18:1), cytoplasm | H2O + 1-phosphatidyl-1D-myo-inositol 3-phosphate (1-18:0, 2-18:1) -> phosphate + 1-phosphatidyl-1D-myo-inositol (1-18:0, 2-18:1) | cytoplasm | 3.1.3.-, 3.1.3.36, 3.1.3.64 | G8BPN7_TETPH or G8BV77_TETPH or G8BY17_TETPH or G8BZV2_TETPH | -
PI 3,5-P2 phosphatase (1-18:1, 2-18:1), cytoplasm | H2O + 1-phosphatidyl-1D-myo-inositol 3,5-bisphosphate (1-18:1, 2-18:1) -> phosphate + 1-phosphatidyl-1D-myo-inositol 3-phosphate (1-18:1, 2-18:1) | cytoplasm | 3.1.3.-, 3.1.3.36 | G8BPN7_TETPH or G8BV77_TETPH or G8BZV2_TETPH | -
PI 3-P phosphatase (1-18:1, 2-18:1), cytoplasm | H2O + 1-phosphatidyl-1D-myo-inositol 3-phosphate (1-18:1, 2-18:1) -> phosphate + 1-phosphatidyl-1D-myo-inositol (1-18:1, 2-18:1) | cytoplasm | 3.1.3.-, 3.1.3.36, 3.1.3.64 | G8BPN7_TETPH or G8BV77_TETPH or G8BY17_TETPH or G8BZV2_TETPH | -
PI 4,5-P2 phosphatase (1-16:0, 2-16:1), cytoplasm | H2O + 1-phosphatidyl-1D-myo-inositol 4,5-bisphosphate (1-16:0, 2-16:1) -> phosphate + 1-phosphatidyl-1D-myo-inositol 4-phosphate (1-16:0, 2-16:1) | cytoplasm | 3.1.3.-, 3.1.3.36 | G8BPN7_TETPH or G8BV77_TETPH or G8BZV2_TETPH | -
PI 4-P phosphatase (1-16:0, 2-16:1), cytoplasm | H2O + 1-phosphatidyl-1D-myo-inositol 4-phosphate (1-16:0, 2-16:1) -> phosphate + 1-phosphatidyl-1D-myo-inositol (1-16:0, 2-16:1) | cytoplasm | 3.1.3.-, 3.1.3.36 | G8BPN7_TETPH or G8BV77_TETPH or G8BZV2_TETPH | -
PI 4,5-P2 phosphatase (1-16:1, 2-16:1), cytoplasm | H2O + 1-phosphatidyl-1D-myo-inositol 4,5-bisphosphate (1-16:1, 2-16:1) -> phosphate + 1-phosphatidyl-1D-myo-inositol 4-phosphate (1-16:1, 2-16:1) | cytoplasm | 3.1.3.-, 3.1.3.36 | G8BPN7_TETPH or G8BV77_TETPH or G8BZV2_TETPH | -
PI 4-P phosphatase (1-16:1, 2-16:1), cytoplasm | H2O + 1-phosphatidyl-1D-myo-inositol 4-phosphate (1-16:1, 2-16:1) -> phosphate + 1-phosphatidyl-1D-myo-inositol (1-16:1, 2-16:1) | cytoplasm | 3.1.3.-, 3.1.3.36 | G8BPN7_TETPH or G8BV77_TETPH or G8BZV2_TETPH | -
PI 4,5-P2 phosphatase (1-18:0, 2-16:1), cytoplasm | H2O + 1-phosphatidyl-1D-myo-inositol 4,5-bisphosphate (1-18:0, 2-16:1) -> phosphate + 1-phosphatidyl-1D-myo-inositol 4-phosphate (1-18:0, 2-16:1) | cytoplasm | 3.1.3.-, 3.1.3.36 | G8BPN7_TETPH or G8BV77_TETPH or G8BZV2_TETPH | -
PI 4-P phosphatase (1-18:0, 2-16:1), cytoplasm | H2O + 1-phosphatidyl-1D-myo-inositol 4-phosphate (1-18:0, 2-16:1) -> phosphate + 1-phosphatidyl-1D-myo-inositol (1-18:0, 2-16:1) | cytoplasm | 3.1.3.-, 3.1.3.36 | G8BPN7_TETPH or G8BV77_TETPH or G8BZV2_TETPH | -
PI 4,5-P2 phosphatase (1-18:1, 2-16:1), cytoplasm | H2O + 1-phosphatidyl-1D-myo-inositol 4,5-bisphosphate (1-18:1, 2-16:1) -> phosphate + 1-phosphatidyl-1D-myo-inositol 4-phosphate (1-18:1, 2-16:1) | cytoplasm | 3.1.3.-, 3.1.3.36 | G8BPN7_TETPH or G8BV77_TETPH or G8BZV2_TETPH | -
PI 4-P phosphatase (1-18:1, 2-16:1), cytoplasm | H2O + 1-phosphatidyl-1D-myo-inositol 4-phosphate (1-18:1, 2-16:1) -> phosphate + 1-phosphatidyl-1D-myo-inositol (1-18:1, 2-16:1) | cytoplasm | 3.1.3.-, 3.1.3.36 | G8BPN7_TETPH or G8BV77_TETPH or G8BZV2_TETPH | -
PI 4,5-P2 phosphatase (1-16:0, 2-18:1), cytoplasm | H2O + 1-phosphatidyl-1D-myo-inositol 4,5-bisphosphate (1-16:0, 2-18:1) -> phosphate + 1-phosphatidyl-1D-myo-inositol 4-phosphate (1-16:0, 2-18:1) | cytoplasm | 3.1.3.-, 3.1.3.36 | G8BPN7_TETPH or G8BV77_TETPH or G8BZV2_TETPH | -
PI 4-P phosphatase (1-16:0, 2-18:1), cytoplasm | H2O + 1-phosphatidyl-1D-myo-inositol 4-phosphate (1-16:0, 2-18:1) -> phosphate + 1-phosphatidyl-1D-myo-inositol (1-16:0, 2-18:1) | cytoplasm | 3.1.3.-, 3.1.3.36 | G8BPN7_TETPH or G8BV77_TETPH or G8BZV2_TETPH | -
PI 4,5-P2 phosphatase (1-16:1, 2-18:1), cytoplasm | H2O + 1-phosphatidyl-1D-myo-inositol 4,5-bisphosphate (1-16:1, 2-18:1) -> phosphate + 1-phosphatidyl-1D-myo-inositol 4-phosphate (1-16:1, 2-18:1) | cytoplasm | 3.1.3.-, 3.1.3.36 | G8BPN7_TETPH or G8BV77_TETPH or G8BZV2_TETPH | -
PI 4-P phosphatase (1-16:1, 2-18:1), cytoplasm | H2O + 1-phosphatidyl-1D-myo-inositol 4-phosphate (1-16:1, 2-18:1) -> phosphate + 1-phosphatidyl-1D-myo-inositol (1-16:1, 2-18:1) | cytoplasm | 3.1.3.-, 3.1.3.36 | G8BPN7_TETPH or G8BV77_TETPH or G8BZV2_TETPH | -
PI 4,5-P2 phosphatase (1-18:0, 2-18:1), cytoplasm | H2O + 1-phosphatidyl-1D-myo-inositol 4,5-bisphosphate (1-18:0, 2-18:1) -> phosphate + 1-phosphatidyl-1D-myo-inositol 4-phosphate (1-18:0, 2-18:1) | cytoplasm | 3.1.3.-, 3.1.3.36 | G8BPN7_TETPH or G8BV77_TETPH or G8BZV2_TETPH | -
PI 4-P phosphatase (1-18:0, 2-18:1), cytoplasm | H2O + 1-phosphatidyl-1D-myo-inositol 4-phosphate (1-18:0, 2-18:1) -> phosphate + 1-phosphatidyl-1D-myo-inositol (1-18:0, 2-18:1) | cytoplasm | 3.1.3.-, 3.1.3.36 | G8BPN7_TETPH or G8BV77_TETPH or G8BZV2_TETPH | -
PI 4,5-P2 phosphatase (1-18:1, 2-18:1), cytoplasm | H2O + 1-phosphatidyl-1D-myo-inositol 4,5-bisphosphate (1-18:1, 2-18:1) -> phosphate + 1-phosphatidyl-1D-myo-inositol 4-phosphate (1-18:1, 2-18:1) | cytoplasm | 3.1.3.-, 3.1.3.36 | G8BPN7_TETPH or G8BV77_TETPH or G8BZV2_TETPH | -
PI 4-P phosphatase (1-18:1, 2-18:1), cytoplasm | H2O + 1-phosphatidyl-1D-myo-inositol 4-phosphate (1-18:1, 2-18:1) -> phosphate + 1-phosphatidyl-1D-myo-inositol (1-18:1, 2-18:1) | cytoplasm | 3.1.3.-, 3.1.3.36 | G8BPN7_TETPH or G8BV77_TETPH or G8BZV2_TETPH | -
PI 4,5-P2 phosphatase (1-16:0, 2-16:1), ER membrane | H2O + 1-phosphatidyl-1D-myo-inositol 4,5-bisphosphate (1-16:0, 2-16:1) -> phosphate + 1-phosphatidyl-1D-myo-inositol 4-phosphate (1-16:0, 2-16:1) | endoplasmic reticulum membrane | 3.1.3.36 | G8BMP6_TETPH | -
PI 4-P phosphatase (1-16:0, 2-16:1), ER membrane | H2O + 1-phosphatidyl-1D-myo-inositol 4-phosphate (1-16:0, 2-16:1) -> phosphate + 1-phosphatidyl-1D-myo-inositol (1-16:0, 2-16:1) | endoplasmic reticulum membrane | 3.1.3.- | G8BUQ8_TETPH | -
PI 4,5-P2 phosphatase (1-16:1, 2-16:1), ER membrane | H2O + 1-phosphatidyl-1D-myo-inositol 4,5-bisphosphate (1-16:1, 2-16:1) -> phosphate + 1-phosphatidyl-1D-myo-inositol 4-phosphate (1-16:1, 2-16:1) | endoplasmic reticulum membrane | 3.1.3.36 | G8BMP6_TETPH | -
PI 4-P phosphatase (1-16:1, 2-16:1), ER membrane | H2O + 1-phosphatidyl-1D-myo-inositol 4-phosphate (1-16:1, 2-16:1) -> phosphate + 1-phosphatidyl-1D-myo-inositol (1-16:1, 2-16:1) | endoplasmic reticulum membrane | 3.1.3.- | G8BUQ8_TETPH | -
PI 4,5-P2 phosphatase (1-18:0, 2-16:1), ER membrane | H2O + 1-phosphatidyl-1D-myo-inositol 4,5-bisphosphate (1-18:0, 2-16:1) -> phosphate + 1-phosphatidyl-1D-myo-inositol 4-phosphate (1-18:0, 2-16:1) | endoplasmic reticulum membrane | 3.1.3.36 | G8BMP6_TETPH | -
PI 4-P phosphatase (1-18:0, 2-16:1), ER membrane | H2O + 1-phosphatidyl-1D-myo-inositol 4-phosphate (1-18:0, 2-16:1) -> phosphate + 1-phosphatidyl-1D-myo-inositol (1-18:0, 2-16:1) | endoplasmic reticulum membrane | 3.1.3.- | G8BUQ8_TETPH | -
PI 4,5-P2 phosphatase (1-18:1, 2-16:1), ER membrane | H2O + 1-phosphatidyl-1D-myo-inositol 4,5-bisphosphate (1-18:1, 2-16:1) -> phosphate + 1-phosphatidyl-1D-myo-inositol 4-phosphate (1-18:1, 2-16:1) | endoplasmic reticulum membrane | 3.1.3.36 | G8BMP6_TETPH | -
PI 4-P phosphatase (1-18:1, 2-16:1), ER membrane | H2O + 1-phosphatidyl-1D-myo-inositol 4-phosphate (1-18:1, 2-16:1) -> phosphate + 1-phosphatidyl-1D-myo-inositol (1-18:1, 2-16:1) | endoplasmic reticulum membrane | 3.1.3.- | G8BUQ8_TETPH | -
PI 4,5-P2 phosphatase (1-16:0, 2-18:1), ER membrane | H2O + 1-phosphatidyl-1D-myo-inositol 4,5-bisphosphate (1-16:0, 2-18:1) -> phosphate + 1-phosphatidyl-1D-myo-inositol 4-phosphate (1-16:0, 2-18:1) | endoplasmic reticulum membrane | 3.1.3.36 | G8BMP6_TETPH | -
PI 4-P phosphatase (1-16:0, 2-18:1), ER membrane | H2O + 1-phosphatidyl-1D-myo-inositol 4-phosphate (1-16:0, 2-18:1) -> phosphate + 1-phosphatidyl-1D-myo-inositol (1-16:0, 2-18:1) | endoplasmic reticulum membrane | 3.1.3.- | G8BUQ8_TETPH | -
PI 4,5-P2 phosphatase (1-16:1, 2-18:1), ER membrane | H2O + 1-phosphatidyl-1D-myo-inositol 4,5-bisphosphate (1-16:1, 2-18:1) -> phosphate + 1-phosphatidyl-1D-myo-inositol 4-phosphate (1-16:1, 2-18:1) | endoplasmic reticulum membrane | 3.1.3.36 | G8BMP6_TETPH | -
PI 4-P phosphatase (1-16:1, 2-18:1), ER membrane | H2O + 1-phosphatidyl-1D-myo-inositol 4-phosphate (1-16:1, 2-18:1) -> phosphate + 1-phosphatidyl-1D-myo-inositol (1-16:1, 2-18:1) | endoplasmic reticulum membrane | 3.1.3.- | G8BUQ8_TETPH | -
PI 4,5-P2 phosphatase (1-18:0, 2-18:1), ER membrane | H2O + 1-phosphatidyl-1D-myo-inositol 4,5-bisphosphate (1-18:0, 2-18:1) -> phosphate + 1-phosphatidyl-1D-myo-inositol 4-phosphate (1-18:0, 2-18:1) | endoplasmic reticulum membrane | 3.1.3.36 | G8BMP6_TETPH | -
PI 4-P phosphatase (1-18:0, 2-18:1), ER membrane | H2O + 1-phosphatidyl-1D-myo-inositol 4-phosphate (1-18:0, 2-18:1) -> phosphate + 1-phosphatidyl-1D-myo-inositol (1-18:0, 2-18:1) | endoplasmic reticulum membrane | 3.1.3.- | G8BUQ8_TETPH | -
PI 4,5-P2 phosphatase (1-18:1, 2-18:1), ER membrane | H2O + 1-phosphatidyl-1D-myo-inositol 4,5-bisphosphate (1-18:1, 2-18:1) -> phosphate + 1-phosphatidyl-1D-myo-inositol 4-phosphate (1-18:1, 2-18:1) | endoplasmic reticulum membrane | 3.1.3.36 | G8BMP6_TETPH | -
PI 4-P phosphatase (1-18:1, 2-18:1), ER membrane | H2O + 1-phosphatidyl-1D-myo-inositol 4-phosphate (1-18:1, 2-18:1) -> phosphate + 1-phosphatidyl-1D-myo-inositol (1-18:1, 2-18:1) | endoplasmic reticulum membrane | 3.1.3.- | G8BUQ8_TETPH | -
PI synthase (1-16:0, 2-16:1), ER membrane (arm) | CDP-diacylglycerol (1-16:0, 2-16:1) + myo-inositol -> pmet_r_2454 | endoplasmic reticulum membrane | - | G8BT61_TETPH or G8BSV9_TETPH | -
PI synthase (1-16:0, 2-16:1), ER membrane (No1) | pmet_r_2454 [endoplasmic reticulum membrane] + 0.00061275 prot_G8BT61 [cytoplasm] -> H+ [endoplasmic reticulum membrane] + CMP [endoplasmic reticulum membrane] + 1-phosphatidyl-1D-myo-inositol (1-16:0, 2-16:1) [endoplasmic reticulum membrane] | several | - | G8BT61_TETPH | -
PI synthase (1-16:0, 2-16:1), ER membrane (No2) | pmet_r_2454 [endoplasmic reticulum membrane] + 0.00061275 prot_G8BSV9 [cytoplasm] -> H+ [endoplasmic reticulum membrane] + CMP [endoplasmic reticulum membrane] + 1-phosphatidyl-1D-myo-inositol (1-16:0, 2-16:1) [endoplasmic reticulum membrane] | several | - | G8BSV9_TETPH | -
PI synthase (1-16:1, 2-16:1), ER membrane (arm) | CDP-diacylglycerol (1-16:1, 2-16:1) + myo-inositol -> pmet_r_2455 | endoplasmic reticulum membrane | - | G8BT61_TETPH or G8BSV9_TETPH | -
PI synthase (1-16:1, 2-16:1), ER membrane (No1) | 0.00061275 prot_G8BT61 [cytoplasm] + pmet_r_2455 [endoplasmic reticulum membrane] -> H+ [endoplasmic reticulum membrane] + CMP [endoplasmic reticulum membrane] + 1-phosphatidyl-1D-myo-inositol (1-16:1, 2-16:1) [endoplasmic reticulum membrane] | several | - | G8BT61_TETPH | -
PI synthase (1-16:1, 2-16:1), ER membrane (No2) | 0.00061275 prot_G8BSV9 [cytoplasm] + pmet_r_2455 [endoplasmic reticulum membrane] -> H+ [endoplasmic reticulum membrane] + CMP [endoplasmic reticulum membrane] + 1-phosphatidyl-1D-myo-inositol (1-16:1, 2-16:1) [endoplasmic reticulum membrane] | several | - | G8BSV9_TETPH | -
PI synthase (1-18:0, 2-16:1), ER membrane (arm) | CDP-diacylglycerol (1-18:0, 2-16:1) + myo-inositol -> pmet_r_2456 | endoplasmic reticulum membrane | - | G8BT61_TETPH or G8BSV9_TETPH | -
PI synthase (1-18:0, 2-16:1), ER membrane (No1) | 0.00061275 prot_G8BT61 [cytoplasm] + pmet_r_2456 [endoplasmic reticulum membrane] -> H+ [endoplasmic reticulum membrane] + CMP [endoplasmic reticulum membrane] + 1-phosphatidyl-1D-myo-inositol (1-18:0, 2-16:1) [endoplasmic reticulum membrane] | several | - | G8BT61_TETPH | -
PI synthase (1-18:0, 2-16:1), ER membrane (No2) | 0.00061275 prot_G8BSV9 [cytoplasm] + pmet_r_2456 [endoplasmic reticulum membrane] -> H+ [endoplasmic reticulum membrane] + CMP [endoplasmic reticulum membrane] + 1-phosphatidyl-1D-myo-inositol (1-18:0, 2-16:1) [endoplasmic reticulum membrane] | several | - | G8BSV9_TETPH | -
PI synthase (1-18:1, 2-16:1), ER membrane (arm) | CDP-diacylglycerol (1-18:1, 2-16:1) + myo-inositol -> pmet_r_2457 | endoplasmic reticulum membrane | - | G8BT61_TETPH or G8BSV9_TETPH | -
PI synthase (1-18:1, 2-16:1), ER membrane (No1) | 0.00061275 prot_G8BT61 [cytoplasm] + pmet_r_2457 [endoplasmic reticulum membrane] -> H+ [endoplasmic reticulum membrane] + CMP [endoplasmic reticulum membrane] + 1-phosphatidyl-1D-myo-inositol (1-18:1, 2-16:1) [endoplasmic reticulum membrane] | several | - | G8BT61_TETPH | -
PI synthase (1-18:1, 2-16:1), ER membrane (No2) | 0.00061275 prot_G8BSV9 [cytoplasm] + pmet_r_2457 [endoplasmic reticulum membrane] -> H+ [endoplasmic reticulum membrane] + CMP [endoplasmic reticulum membrane] + 1-phosphatidyl-1D-myo-inositol (1-18:1, 2-16:1) [endoplasmic reticulum membrane] | several | - | G8BSV9_TETPH | -
PI synthase (1-16:0, 2-18:1), ER membrane (arm) | CDP-diacylglycerol (1-16:0, 2-18:1) + myo-inositol -> pmet_r_2458 | endoplasmic reticulum membrane | - | G8BT61_TETPH or G8BSV9_TETPH | -
PI synthase (1-16:0, 2-18:1), ER membrane (No1) | 0.00061275 prot_G8BT61 [cytoplasm] + pmet_r_2458 [endoplasmic reticulum membrane] -> H+ [endoplasmic reticulum membrane] + CMP [endoplasmic reticulum membrane] + 1-phosphatidyl-1D-myo-inositol (1-16:0, 2-18:1) [endoplasmic reticulum membrane] | several | - | G8BT61_TETPH | -
PI synthase (1-16:0, 2-18:1), ER membrane (No2) | 0.00061275 prot_G8BSV9 [cytoplasm] + pmet_r_2458 [endoplasmic reticulum membrane] -> H+ [endoplasmic reticulum membrane] + CMP [endoplasmic reticulum membrane] + 1-phosphatidyl-1D-myo-inositol (1-16:0, 2-18:1) [endoplasmic reticulum membrane] | several | - | G8BSV9_TETPH | -
PI synthase (1-16:1, 2-18:1), ER membrane (arm) | CDP-diacylglycerol (1-16:1, 2-18:1) + myo-inositol -> pmet_r_2459 | endoplasmic reticulum membrane | - | G8BT61_TETPH or G8BSV9_TETPH | -
PI synthase (1-16:1, 2-18:1), ER membrane (No1) | 0.00061275 prot_G8BT61 [cytoplasm] + pmet_r_2459 [endoplasmic reticulum membrane] -> H+ [endoplasmic reticulum membrane] + CMP [endoplasmic reticulum membrane] + 1-phosphatidyl-1D-myo-inositol (1-16:1, 2-18:1) [endoplasmic reticulum membrane] | several | - | G8BT61_TETPH | -
PI synthase (1-16:1, 2-18:1), ER membrane (No2) | 0.00061275 prot_G8BSV9 [cytoplasm] + pmet_r_2459 [endoplasmic reticulum membrane] -> H+ [endoplasmic reticulum membrane] + CMP [endoplasmic reticulum membrane] + 1-phosphatidyl-1D-myo-inositol (1-16:1, 2-18:1) [endoplasmic reticulum membrane] | several | - | G8BSV9_TETPH | -
PI synthase (1-18:0, 2-18:1), ER membrane (arm) | CDP-diacylglycerol (1-18:0, 2-18:1) + myo-inositol -> pmet_r_2460 | endoplasmic reticulum membrane | - | G8BT61_TETPH or G8BSV9_TETPH | -
PI synthase (1-18:0, 2-18:1), ER membrane (No1) | 0.00061275 prot_G8BT61 [cytoplasm] + pmet_r_2460 [endoplasmic reticulum membrane] -> H+ [endoplasmic reticulum membrane] + CMP [endoplasmic reticulum membrane] + 1-phosphatidyl-1D-myo-inositol (1-18:0, 2-18:1) [endoplasmic reticulum membrane] | several | - | G8BT61_TETPH | -
PI synthase (1-18:0, 2-18:1), ER membrane (No2) | 0.00061275 prot_G8BSV9 [cytoplasm] + pmet_r_2460 [endoplasmic reticulum membrane] -> H+ [endoplasmic reticulum membrane] + CMP [endoplasmic reticulum membrane] + 1-phosphatidyl-1D-myo-inositol (1-18:0, 2-18:1) [endoplasmic reticulum membrane] | several | - | G8BSV9_TETPH | -
PI synthase (1-18:1, 2-18:1), ER membrane (arm) | CDP-diacylglycerol (1-18:1, 2-18:1) + myo-inositol -> pmet_r_2461 | endoplasmic reticulum membrane | - | G8BT61_TETPH or G8BSV9_TETPH | -
PI synthase (1-18:1, 2-18:1), ER membrane (No1) | 0.00061275 prot_G8BT61 [cytoplasm] + pmet_r_2461 [endoplasmic reticulum membrane] -> H+ [endoplasmic reticulum membrane] + CMP [endoplasmic reticulum membrane] + 1-phosphatidyl-1D-myo-inositol (1-18:1, 2-18:1) [endoplasmic reticulum membrane] | several | - | G8BT61_TETPH | -
PI synthase (1-18:1, 2-18:1), ER membrane (No2) | 0.00061275 prot_G8BSV9 [cytoplasm] + pmet_r_2461 [endoplasmic reticulum membrane] -> H+ [endoplasmic reticulum membrane] + CMP [endoplasmic reticulum membrane] + 1-phosphatidyl-1D-myo-inositol (1-18:1, 2-18:1) [endoplasmic reticulum membrane] | several | - | G8BSV9_TETPH | -
phosphatidylinositol 3-kinase (1-16:0, 2-16:1), vacuolar membrane (No1) | 1-phosphatidyl-1D-myo-inositol (1-16:0, 2-16:1) [vacuolar membrane] + ATP [vacuolar membrane] + 0.00035088 prot_G8BNG8 [cytoplasm] + 0.00035088 prot_G8BRK8 [cytoplasm] -> H+ [vacuolar membrane] + ADP [vacuolar membrane] + 1-phosphatidyl-1D-myo-inositol 3-phosphate (1-16:0, 2-16:1) [vacuolar membrane] | several | - | G8BNG8_TETPH and G8BRK8_TETPH | -
PI 3-P 5-kinase (1-16:0, 2-16:1), vacuolar membrane | ATP + 1-phosphatidyl-1D-myo-inositol 3-phosphate (1-16:0, 2-16:1) -> H+ + ADP + 1-phosphatidyl-1D-myo-inositol 3,5-bisphosphate (1-16:0, 2-16:1) | vacuolar membrane | 2.7.1.150 | G8BN30_TETPH | -
phosphatidylinositol 3-kinase (1-16:1, 2-16:1), vacuolar membrane (No1) | ATP [vacuolar membrane] + 1-phosphatidyl-1D-myo-inositol (1-16:1, 2-16:1) [vacuolar membrane] + 0.00035088 prot_G8BNG8 [cytoplasm] + 0.00035088 prot_G8BRK8 [cytoplasm] -> H+ [vacuolar membrane] + ADP [vacuolar membrane] + 1-phosphatidyl-1D-myo-inositol 3-phosphate (1-16:1, 2-16:1) [vacuolar membrane] | several | - | G8BNG8_TETPH and G8BRK8_TETPH | -
PI 3-P 5-kinase (1-16:1, 2-16:1), vacuolar membrane | ATP + 1-phosphatidyl-1D-myo-inositol 3-phosphate (1-16:1, 2-16:1) -> H+ + ADP + 1-phosphatidyl-1D-myo-inositol 3,5-bisphosphate (1-16:1, 2-16:1) | vacuolar membrane | 2.7.1.150 | G8BN30_TETPH | -
phosphatidylinositol 3-kinase (1-18:0, 2-16:1), vacuolar membrane (No1) | ATP [vacuolar membrane] + 1-phosphatidyl-1D-myo-inositol (1-18:0, 2-16:1) [vacuolar membrane] + 0.00035088 prot_G8BNG8 [cytoplasm] + 0.00035088 prot_G8BRK8 [cytoplasm] -> H+ [vacuolar membrane] + ADP [vacuolar membrane] + 1-phosphatidyl-1D-myo-inositol 3-phosphate (1-18:0, 2-16:1) [vacuolar membrane] | several | - | G8BNG8_TETPH and G8BRK8_TETPH | -
PI 3-P 5-kinase (1-18:0, 2-16:1), vacuolar membrane | ATP + 1-phosphatidyl-1D-myo-inositol 3-phosphate (1-18:0, 2-16:1) -> H+ + ADP + 1-phosphatidyl-1D-myo-inositol 3,5-bisphosphate (1-18:0, 2-16:1) | vacuolar membrane | 2.7.1.150 | G8BN30_TETPH | -
phosphatidylinositol 3-kinase (1-18:1, 2-16:1), vacuolar membrane (No1) | ATP [vacuolar membrane] + 1-phosphatidyl-1D-myo-inositol (1-18:1, 2-16:1) [vacuolar membrane] + 0.00035088 prot_G8BNG8 [cytoplasm] + 0.00035088 prot_G8BRK8 [cytoplasm] -> H+ [vacuolar membrane] + ADP [vacuolar membrane] + 1-phosphatidyl-1D-myo-inositol 3-phosphate (1-18:1, 2-16:1) [vacuolar membrane] | several | - | G8BNG8_TETPH and G8BRK8_TETPH | -
PI 3-P 5-kinase (1-18:1, 2-16:1), vacuolar membrane | ATP + 1-phosphatidyl-1D-myo-inositol 3-phosphate (1-18:1, 2-16:1) -> H+ + ADP + 1-phosphatidyl-1D-myo-inositol 3,5-bisphosphate (1-18:1, 2-16:1) | vacuolar membrane | 2.7.1.150 | G8BN30_TETPH | -
phosphatidylinositol 3-kinase (1-16:0, 2-18:1), vacuolar membrane (No1) | ATP [vacuolar membrane] + 1-phosphatidyl-1D-myo-inositol (1-16:0, 2-18:1) [vacuolar membrane] + 0.00035088 prot_G8BNG8 [cytoplasm] + 0.00035088 prot_G8BRK8 [cytoplasm] -> H+ [vacuolar membrane] + ADP [vacuolar membrane] + 1-phosphatidyl-1D-myo-inositol 3-phosphate (1-16:0, 2-18:1) [vacuolar membrane] | several | - | G8BNG8_TETPH and G8BRK8_TETPH | -
PI 3-P 5-kinase (1-16:0, 2-18:1), vacuolar membrane | ATP + 1-phosphatidyl-1D-myo-inositol 3-phosphate (1-16:0, 2-18:1) -> H+ + ADP + 1-phosphatidyl-1D-myo-inositol 3,5-bisphosphate (1-16:0, 2-18:1) | vacuolar membrane | 2.7.1.150 | G8BN30_TETPH | -
phosphatidylinositol 3-kinase (1-16:1, 2-18:1), vacuolar membrane (No1) | ATP [vacuolar membrane] + 1-phosphatidyl-1D-myo-inositol (1-16:1, 2-18:1) [vacuolar membrane] + 0.00035088 prot_G8BNG8 [cytoplasm] + 0.00035088 prot_G8BRK8 [cytoplasm] -> H+ [vacuolar membrane] + ADP [vacuolar membrane] + 1-phosphatidyl-1D-myo-inositol 3-phosphate (1-16:1, 2-18:1) [vacuolar membrane] | several | - | G8BNG8_TETPH and G8BRK8_TETPH | -
PI 3-P 5-kinase (1-16:1, 2-18:1), vacuolar membrane | ATP + 1-phosphatidyl-1D-myo-inositol 3-phosphate (1-16:1, 2-18:1) -> H+ + ADP + 1-phosphatidyl-1D-myo-inositol 3,5-bisphosphate (1-16:1, 2-18:1) | vacuolar membrane | 2.7.1.150 | G8BN30_TETPH | -
phosphatidylinositol 3-kinase (1-18:0, 2-18:1), vacuolar membrane (No1) | ATP [vacuolar membrane] + 1-phosphatidyl-1D-myo-inositol (1-18:0, 2-18:1) [vacuolar membrane] + 0.00035088 prot_G8BNG8 [cytoplasm] + 0.00035088 prot_G8BRK8 [cytoplasm] -> H+ [vacuolar membrane] + ADP [vacuolar membrane] + 1-phosphatidyl-1D-myo-inositol 3-phosphate (1-18:0, 2-18:1) [vacuolar membrane] | several | - | G8BNG8_TETPH and G8BRK8_TETPH | -
PI 3-P 5-kinase (1-18:0, 2-18:1), vacuolar membrane | ATP + 1-phosphatidyl-1D-myo-inositol 3-phosphate (1-18:0, 2-18:1) -> H+ + ADP + 1-phosphatidyl-1D-myo-inositol 3,5-bisphosphate (1-18:0, 2-18:1) | vacuolar membrane | 2.7.1.150 | G8BN30_TETPH | -
phosphatidylinositol 3-kinase (1-18:1, 2-18:1), vacuolar membrane (No1) | ATP [vacuolar membrane] + 1-phosphatidyl-1D-myo-inositol (1-18:1, 2-18:1) [vacuolar membrane] + 0.00035088 prot_G8BNG8 [cytoplasm] + 0.00035088 prot_G8BRK8 [cytoplasm] -> H+ [vacuolar membrane] + ADP [vacuolar membrane] + 1-phosphatidyl-1D-myo-inositol 3-phosphate (1-18:1, 2-18:1) [vacuolar membrane] | several | - | G8BNG8_TETPH and G8BRK8_TETPH | -
PI 3-P 5-kinase (1-18:1, 2-18:1), vacuolar membrane | ATP + 1-phosphatidyl-1D-myo-inositol 3-phosphate (1-18:1, 2-18:1) -> H+ + ADP + 1-phosphatidyl-1D-myo-inositol 3,5-bisphosphate (1-18:1, 2-18:1) | vacuolar membrane | 2.7.1.150 | G8BN30_TETPH | -
PI 4,5-P2 phospholipase C (1-16:0, 2-16:1), cytoplasm (No1) | H2O + 1-phosphatidyl-1D-myo-inositol 4,5-bisphosphate (1-16:0, 2-16:1) + 3.2023e-07 prot_G8BYA3 -> H+ + diglyceride (1-16:0, 2-16:1) + 1D-myo-inositol 1,4,5-trisphosphate | cytoplasm | - | G8BYA3_TETPH | -
PI 4,5-P2 phospholipase C (1-16:1, 2-16:1), cytoplasm (No1) | H2O + 1-phosphatidyl-1D-myo-inositol 4,5-bisphosphate (1-16:1, 2-16:1) + 3.2023e-07 prot_G8BYA3 -> H+ + 1D-myo-inositol 1,4,5-trisphosphate + diglyceride (1-16:1, 2-16:1) | cytoplasm | - | G8BYA3_TETPH | -
PI 4,5-P2 phospholipase C (1-18:0, 2-16:1), cytoplasm (No1) | H2O + 1-phosphatidyl-1D-myo-inositol 4,5-bisphosphate (1-18:0, 2-16:1) + 3.2023e-07 prot_G8BYA3 -> H+ + 1D-myo-inositol 1,4,5-trisphosphate + diglyceride (1-18:0, 2-16:1) | cytoplasm | - | G8BYA3_TETPH | -
PI 4,5-P2 phospholipase C (1-18:1, 2-16:1), cytoplasm (No1) | H2O + 1-phosphatidyl-1D-myo-inositol 4,5-bisphosphate (1-18:1, 2-16:1) + 3.2023e-07 prot_G8BYA3 -> H+ + 1D-myo-inositol 1,4,5-trisphosphate + diglyceride (1-18:1, 2-16:1) | cytoplasm | - | G8BYA3_TETPH | -
PI 4,5-P2 phospholipase C (1-16:0, 2-18:1), cytoplasm (No1) | H2O + 1-phosphatidyl-1D-myo-inositol 4,5-bisphosphate (1-16:0, 2-18:1) + 3.2023e-07 prot_G8BYA3 -> H+ + 1D-myo-inositol 1,4,5-trisphosphate + diglyceride (1-16:0, 2-18:1) | cytoplasm | - | G8BYA3_TETPH | -
PI 4,5-P2 phospholipase C (1-16:1, 2-18:1), cytoplasm (No1) | H2O + 1-phosphatidyl-1D-myo-inositol 4,5-bisphosphate (1-16:1, 2-18:1) + 3.2023e-07 prot_G8BYA3 -> H+ + 1D-myo-inositol 1,4,5-trisphosphate + diglyceride (1-16:1, 2-18:1) | cytoplasm | - | G8BYA3_TETPH | -
PI 4,5-P2 phospholipase C (1-18:0, 2-18:1), cytoplasm (No1) | H2O + 1-phosphatidyl-1D-myo-inositol 4,5-bisphosphate (1-18:0, 2-18:1) + 3.2023e-07 prot_G8BYA3 -> H+ + 1D-myo-inositol 1,4,5-trisphosphate + diglyceride (1-18:0, 2-18:1) | cytoplasm | - | G8BYA3_TETPH | -
PI 4,5-P2 phospholipase C (1-18:1, 2-18:1), cytoplasm (No1) | H2O + 1-phosphatidyl-1D-myo-inositol 4,5-bisphosphate (1-18:1, 2-18:1) + 3.2023e-07 prot_G8BYA3 -> H+ + 1D-myo-inositol 1,4,5-trisphosphate + diglyceride (1-18:1, 2-18:1) | cytoplasm | - | G8BYA3_TETPH | -
triose-phosphate isomerase (No1) | dihydroxyacetone phosphate + 5.5556e-07 prot_G8C0I1 -> glyceraldehyde 3-phosphate | cytoplasm | - | G8C0I1_TETPH | -
triose-phosphate isomerase (reversible) (No1) | glyceraldehyde 3-phosphate + 1.6633e-08 prot_G8C0I1 -> dihydroxyacetone phosphate | cytoplasm | - | G8C0I1_TETPH | -

Subsystem: Inositol phosphate metabolism